Organism: Pedobacter psychrophilus. Proteins placed by automatic annotation (unreviewed entries).

Sub-pathway: D-xylulose 5-phosphate from L-arabinose (bacterial route)
Step 1 of 3: L-arabinose isomerase (EC 5.3.1.4). Genes: araA (A5893_02365, A0A179DM46)
  beta-L-arabinopyranose = L-ribulose [RHEA:14821]

Pathway: L-arabinose degradation via L-ribulose (carbohydrate degradation) in Pedobacter psychrophilus.
